Organism: Prunella himalayana. Proteins placed by automatic annotation (unreviewed entries).

Member: 3-hydroxyisobutyryl-CoA hydrolase (EC 3.1.2.4). Genes: Hibch (PRUHIM_R14118, A0A7K5QWW4)
  3-hydroxy-2-methylpropanoyl-CoA + H2O = 3-hydroxy-2-methylpropanoate + CoA + H(+) [RHEA:20888]

Pathway: L-valine degradation (amino-acid degradation) in Prunella himalayana.
